One subsystem of AGORA2 Paeniclostridium sordellii DA108, a genome-scale metabolic model of Paeniclostridium sordellii DA108, version 2.01: 5 reactions and 7 genes.
Reactions are grouped by the subsystem they have in other AGORA2 strains.

reaction | equation | compartment | EC | gene rule | PMID
8-amino-7-oxononanoate synthase | L-alanine + H+ + Pimeloyl-CoA <=> 8-Amino-7-oxononanoate + CO2 + CoA | cytoplasm | 2.3.1.47 | Paeniclostridium_sordellii_DA108__.RAST.CDS.2550 | -
adenosylmethionine-8-amino-7-oxononanoate transaminase | 8-Amino-7-oxononanoate + S-Adenosyl-L-methionine <=> S-Adenosyl-4-methylthio-2-oxobutanoate + 7,8-Diaminononanoate | cytoplasm | 2.6.1.62 | Paeniclostridium_sordellii_DA108__.RAST.CDS.281 | -
dethiobiotin synthase | ATP + CO2 + 7,8-Diaminononanoate => ADP + Dethiobiotin + 3 H+ + phosphate | cytoplasm | 6.3.3.3 | Paeniclostridium_sordellii_DA108__.RAST.CDS.280 | -
Biotin synthase | S-Adenosyl-L-methionine + Dethiobiotin + Sulfur => Biotin + 5-Deoxyadenosine + H+ + L-methionine | cytoplasm | 2.8.1.6 | Paeniclostridium_sordellii_DA108__.RAST.CDS.279 | -
biotin-carboxyl-carrier-protein:carbon-dioxide ligase (ADP-forming) | Holocarboxylase (biotin covalent bound to Lys residue of apoC) + ATP + Bicarbonate => ADP + Carboxybiotin-carboxyl-carrier protein + H+ + phosphate | cytoplasm | - | Paeniclostridium_sordellii_DA108__.RAST.CDS.3453 and Paeniclostridium_sordellii_DA108__.RAST.CDS.791 and unknown gene and Paeniclostridium_sordellii_DA108__.RAST.CDS.792 | -

Subsystem: Biotin metabolism